Organism: Halomonas elongata DSM 2581. Proteins placed by automatic annotation (unreviewed entries).

Sub-pathway: 3-deoxy-D-manno-octulosonate from D-ribulose 5-phosphate
Step 2 of 3: 3-deoxy-8-phosphooctulonate synthase (EC 2.5.1.55). Genes: kdsA (HELO_3750, E1V8H8)
  D-arabinose 5-phosphate + phosphoenolpyruvate + H2O = 3-deoxy-alpha-D-manno-2-octulosonate-8-phosphate + phosphate [RHEA:14053]

Pathway: 3-deoxy-D-manno-octulosonate biosynthesis (carbohydrate biosynthesis) in Halomonas elongata DSM 2581.
